MapMan bin: Protein homeostasis > autophagy > initiation complex
Species: Pisum sativum
Database: MapMan bin assignment (PLAZA 5.0)
Identifier: 19.3.1
Parent bin: Protein homeostasis > autophagy
Child terms with annotated genes: Protein homeostasis > autophagy > initiation complex > kinase component ATG1 (2); Protein homeostasis > autophagy > initiation complex > accessory component ATG13 (4); Protein homeostasis > autophagy > initiation complex > multifunctional scaffold component ATG11 (1); Protein homeostasis > autophagy > initiation complex > accessory component ATG101 (2)

Protein homeostasis > autophagy > initiation complex > kinase component ATG1 (2):
Psat4g218320, Psat7g241920

Protein homeostasis > autophagy > initiation complex > accessory component ATG13 (4):
Psat7g047040, Psat2g061760, Psat5g063600, Psat5g063560

Protein homeostasis > autophagy > initiation complex > multifunctional scaffold component ATG11 (1):
- Psat7g006640

Protein homeostasis > autophagy > initiation complex > accessory component ATG101 (2):
Psat4g088960, Psat4g089040
